Organism: Aulographum hederae CBS 113979. Proteins placed by automatic annotation (unreviewed entries).

Sub-pathway: acetoacetate from (S)-3-hydroxy-3-methylglutaryl-CoA
Step 1 of 1: hydroxymethylglutaryl-CoA lyase (EC 4.1.3.4). Genes: K402DRAFT_327135 (A0A6G1H782)
  (3S)-3-hydroxy-3-methylglutaryl-CoA = acetoacetate + acetyl-CoA [RHEA:24404]

Pathway: (S)-3-hydroxy-3-methylglutaryl-CoA degradation (metabolic intermediate metabolism) in Aulographum hederae CBS 113979.
